One subsystem of EMBL GEMs Lysobacter dokdonensis DS 58, a genome-scale metabolic model of Lysobacter dokdonensis DS 58: 52 reactions and 35 genes.
The model file names no subsystems; reactions are grouped by the subsystem or pathway that their identifiers have in BiGG, VMH, KEGG or MetaCyc, so a group may be only a fragment of its pathway.

1. 5-dehydro-D-gluconate reductase, EC 1.1.1.69
   5-Dehydro-D-gluconate + H+ + Nicotinamide adenine dinucleotide phosphate - reduced ⇌ D-Gluconate + Nicotinamide adenine dinucleotide phosphate  (cytosol)
   Genes: WP_036171545.1

2. Arabinose-5-phosphate isomerase, EC 5.3.1.13
   D-Ribulose 5-phosphate ⇌ D-Arabinose 5-phosphate  (cytosol)
   Genes: WP_036171882.1

3. N-acetylmuramate 6-phosphate hydrolase, EC 4.2.1.126
   N-acetylmuramate 6-phosphate + H2O → N-Acetyl-D-glucosamine 6-phosphate + D-Lactate  (cytosol)

4. Adenosine hydrolase, EC 3.2.2.8
   Adenosine + H2O → Adenine + D-Ribose  (cytosol)
   Genes: WP_036165935.1

5. Ribokinase, EC 2.7.1.15
   ATP + D-Ribose → ADP + H+ + Alpha-D-Ribose 5-phosphate  (cytosol)
   Genes: WP_036169568.1

6. Alcohol dehydrogenase (glycerol), EC 1.1.1.72
   D-Glyceraldehyde + H+ + Nicotinamide adenine dinucleotide - reduced ⇌ Glycerol + Nicotinamide adenine dinucleotide  (cytosol)
   Genes: WP_036170364.1

7. Aldehyde dehydrogenase (phenylacetaldehyde, NAD), EC 1.2.1.5
   H2O + Nicotinamide adenine dinucleotide + Phenylacetaldehyde ⇌ 2 H+ + Nicotinamide adenine dinucleotide - reduced + Phenylacetic acid  (cytosol)

8. Phenylacetate-CoA ligase, EC 6.2.1.30
   ATP + Coenzyme A + Phenylacetic acid → AMP + Phenylacetyl-CoA + Diphosphate  (cytosol)

9. Aldehyde dehydrogenase (acetaldehyde, NAD), EC 1.2.1.5
   Acetaldehyde + H2O + Nicotinamide adenine dinucleotide → Acetate + 2 H+ + Nicotinamide adenine dinucleotide - reduced  (cytosol)
   Genes: WP_036164468.1 or WP_036166412.1 or WP_036166742.1

10. Aldehyde dehydrogenase (butanal, NAD)
   Butanal + H2O + Nicotinamide adenine dinucleotide → Butyrate (n-C4:0) + 2 H+ + Nicotinamide adenine dinucleotide - reduced  (cytosol)
   Genes: WP_036164468.1

11. Butyraldehyde:ferredoxin oxidoreductase
   Butanal + H2O + Ferredoxin (oxidized form 4:2) ⇌ Butyrate (n-C4:0) + 3 H+ + Ferredoxin (reduced form 4:2)  (cytosol)

12. Pyruvate synthase
   2-Oxobutanoate + Coenzyme A + Ferredoxin (oxidized form 4:2) ⇌ CO2 + H+ + Propanoyl-CoA + Ferredoxin (reduced form 4:2)  (cytosol)

13. 3-methyl-2-oxobutanoate dehydrogenase (ferredoxin)
   3-Methyl-2-oxobutanoate + Coenzyme A + Ferredoxin (oxidized form 4:2) ⇌ CO2 + H+ + Isobutyryl-CoA + Ferredoxin (reduced form 4:2)  (cytosol)

14. 3-methyl-2-oxopentanoate dehydrogenase (ferredoxin)
   (S)-3-Methyl-2-oxopentanoate + Coenzyme A + Ferredoxin (oxidized form 4:2) ⇌ CO2 + H+ + 2-Methylbutanoyl-CoA + Ferredoxin (reduced form 4:2)  (cytosol)

15. 2-methylcitrate synthase, EC 2.3.3.5
   H2O + Oxaloacetate + Propanoyl-CoA → 2-Methylcitrate + Coenzyme A + H+  (cytosol)
   Genes: WP_036167681.1

16. 2-methylcitrate dehydratase, EC 4.2.1.79
   2-Methylcitrate → Cis-2-Methylaconitate + H2O  (cytosol)
   Genes: WP_036167668.1

17. 2-methylisocitrate dehydratase, EC 4.2.1.99
   Cis-2-Methylaconitate + H2O ⇌ Methylisocitrate  (cytosol)
   Genes: WP_036168949.1

18. Methylisocitrate lyase, EC 4.1.3.30
   Methylisocitrate ⇌ Pyruvate + Succinate  (cytosol)
   Genes: WP_036167923.1

19. Propanoyl-CoA: succinate CoA-transferase, EC 2.8.3.1
   Propanoyl-CoA + Succinate → Propionate (n-C3:0) + Succinyl-CoA  (cytosol)

20. Acetate-CoA ligase (ADP-forming), EC 6.2.1.13
   ATP + Coenzyme A + Propionate (n-C3:0) → ADP + Phosphate + Propanoyl-CoA  (cytosol)
   Genes: WP_052116273.1

21. L-fucose isomerase, EC 5.3.1.3
   D Arabinose ⇌ D-Ribulose  (cytosol)
   Genes: WP_036166717.1

22. Arginine deiminase, EC 3.5.3.6
   L-Arginine + H2O → L-Citrulline + Ammonium  (cytosol)
   Genes: WP_036171132.1

23. 3,5-cyclic-nucleotide phosphodiesterase
   H2O + Cyclic diguanosine monophosphate → H+ + 5-Phosphoguanylyl(3->5)guanosine  (cytosol)
   Genes: WP_036169369.1 or WP_036169798.1 or WP_084073305.1 or WP_084073311.1 or WP_084073514.1

24. Cytidine hydrolase, EC 3.2.2.8
   Cytidine + H2O → Cytosine + D-Ribose  (cytosol)
   Genes: WP_036165935.1

25. 2,4-dihydroxyhept-2-ene-1,7-dioic acid aldolase, EC 4.1.2.52
   2,4-Dihydroxyhept-2-enedioate → Pyruvate + Succinic semialdehyde  (cytosol)

26. D(-)-tartrate dehydratase, EC 4.2.1.81
   D-tartrate → H2O + Oxaloacetate  (cytosol)
   Genes: WP_036170597.1

27. Fructose-1-phosphate kinase, EC 2.7.1.56
   ATP + D-Fructose 1-phosphate → ADP + D-Fructose 1,6-bisphosphate + H+  (cytosol)

28. Glycerol-3-phosphate dehydrogenase (NADP), EC 1.1.1.94
   Glycerol 3-phosphate + Nicotinamide adenine dinucleotide phosphate ⇌ Dihydroxyacetone phosphate + H+ + Nicotinamide adenine dinucleotide phosphate - reduced  (cytosol)
   Genes: WP_036171734.1

29. Alkaline phosphatase, EC 3.1.3.2
   Dihydroxyacetone phosphate + H2O → Dihydroxyacetone + Phosphate  (cytosol)
   Genes: WP_036167231.1

30. Dihydroxyacetone phosphotransferase, EC 2.7.1.121
   Dihydroxyacetone + Phosphoenolpyruvate → Dihydroxyacetone phosphate + Pyruvate  (cytosol)

31. 3-hydroxyadipyl-CoA dehydrogenase (NAD+), EC 1.1.1.35
   (3S)-3-Hydroxyadipyl-CoA + Nicotinamide adenine dinucleotide ⇌ H+ + Nicotinamide adenine dinucleotide - reduced + 3-Oxoadipyl-CoA  (cytosol)

32. Hydroxypyruvate reductase (NADH), EC 1.1.1.81
   H+ + Hydroxypyruvate + Nicotinamide adenine dinucleotide - reduced → (R)-Glycerate + Nicotinamide adenine dinucleotide  (cytosol)
   Genes: WP_036167656.1

33. L-idonate 5-dehydrogenase, EC 1.1.1.366
   5-Dehydro-D-gluconate + H+ + Nicotinamide adenine dinucleotide - reduced ⇌ L-Idonate + Nicotinamide adenine dinucleotide  (cytosol)

34. Lactaldehyde dehydrogenase, EC 1.2.1.22
   H2O + L-Lactaldehyde + Nicotinamide adenine dinucleotide → 2 H+ + L-Lactate + Nicotinamide adenine dinucleotide - reduced  (cytosol)
   Genes: WP_036164468.1 or WP_036170364.1

35. Lacaldehyde reductase (S-propane-1,2-diol forming), EC 1.1.1.77
   H+ + L-Lactaldehyde + Nicotinamide adenine dinucleotide - reduced ⇌ (S)-Propane-1,2-diol + Nicotinamide adenine dinucleotide  (cytosol)

36. Maltodextrin glucosidase (maltoheptaose), EC 3.2.1.20
   H2O + Maltoheptaose → D-Glucose + Maltohexaose  (cytosol)
   Genes: WP_036164967.1

37. Maltodextrin glucosidase (maltohexaose), EC 3.2.1.20
   H2O + Maltohexaose → D-Glucose + Maltopentaose  (cytosol)
   Genes: WP_036164967.1

38. Maltodextrin glucosidase (maltopentaose), EC 3.2.1.74
   H2O + Maltopentaose → D-Glucose + Maltotetraose  (cytosol)
   Genes: WP_036164967.1

39. Maltodextrin glucosidase (maltotetraose)
   H2O + Maltotetraose → D-Glucose + Maltotriose  (cytosol)
   Genes: WP_036164967.1

40. Maltodextrin glucosidase (maltotriose), EC 3.2.1.20
   H2O + Maltotriose → D-Glucose + Maltose  (cytosol)
   Genes: WP_036164967.1

41. Maltose trehalose isomerase, EC 5.4.99.16
   Trehalose ⇌ Maltose  (cytosol)
   Genes: WP_052116088.1

42. Phosphoglycolate phosphatase, EC 3.1.3.18
   2-Phosphoglycolate + H2O → Glycolate + Phosphate  (cytosol)
   Genes: WP_036165405.1 or WP_036171332.1

43. Glycolate oxidase
   2-Demethylmenaquinone 8 + Glycolate → 2-Demethylmenaquinol 8 + Glyoxylate  (cytosol)

44. Phosphomannomutase, EC 5.4.2.8
   D-Mannose 1-phosphate ⇌ D-Mannose 6-phosphate  (cytosol)
   Genes: WP_036166012.1

45. Mannose-6-phosphate isomerase, EC 5.3.1.8
   D-Mannose 6-phosphate ⇌ D-Fructose 6-phosphate  (cytosol)
   Genes: WP_036166112.1

46. Sucrose hydrolyzing enzyme, EC 3.2.1.48
   H2O + Sucrose → D-Fructose + D-Glucose  (cytosol)
   Genes: WP_036164967.1

47. Hexokinase (D-fructose:ATP), EC 2.7.1.4
   ATP + D-Fructose → ADP + D-Fructose 6-phosphate + H+  (cytosol)

48. UDPglucose 4-epimerase, EC 5.1.3.2
   UDPglucose ⇌ UDPgalactose  (cytosol)
   Genes: WP_036168857.1 or WP_036169209.1

49. Uridine hydrolase, EC 3.2.2.3
   H2O + Uridine → D-Ribose + Uracil  (cytosol)
   Genes: WP_036165935.1

50. Trehalose-6-phosphate hydrolase, EC 3.2.1.93
   H2O + Alpha,alpha'-Trehalose 6-phosphate → D-Glucose 6-phosphate + D-Glucose  (cytosol)
   Genes: WP_036164967.1

51. Alpha,alpha-trehalose-phosphate synthase (UDP-forming), EC 2.4.1.15
   D-Glucose 6-phosphate + UDPglucose → H+ + Alpha,alpha'-Trehalose 6-phosphate + UDP  (cytosol)
   Genes: WP_036165766.1 or WP_036166107.1

52. Trehalose-phosphatase, EC 3.1.3.12
   H2O + Alpha,alpha'-Trehalose 6-phosphate → Phosphate + Trehalose  (cytosol)
   Genes: WP_036166107.1 or WP_084073340.1

Genes: WP_036171545.1, WP_036171882.1, WP_052116273.1, WP_036165935.1, WP_036170364.1, WP_036164468.1, WP_036166412.1, WP_036166742.1, WP_036167231.1, WP_036166717.1, WP_036171132.1, WP_036169369.1, WP_036169798.1, WP_084073305.1, WP_084073311.1, WP_084073514.1, WP_036170597.1, WP_036171734.1, WP_036167656.1, WP_036166112.1, WP_036167668.1, WP_036167923.1, WP_036167681.1, WP_036168949.1, WP_036164967.1, WP_052116088.1, WP_036165405.1, WP_036171332.1, WP_036166012.1, WP_036169568.1, WP_036166107.1, WP_084073340.1, WP_036165766.1, WP_036168857.1, WP_036169209.1

Subsystem: Alternate Carbon Metabolism